# RNA processing > messenger ribonucleoparticle (mRNP) export

Organism: Durio zibethinus
Source: MapMan bin assignment (PLAZA 5.0)

RNA processing > messenger ribonucleoparticle (mRNP) export > TREX/THO mRNP trafficking complex (32):
Duzib068G0330, Duzib084G1297, Duzib093G1301, Duzib093G1704, Duzib106G0272, Duzib106G1787, Duzib106G1891, Duzib116G0342, Duzib128G0759, Duzib150G1022, Duzib150G1215, Duzib150G1450, Duzib150G1545, Duzib150G1667, Duzib160G0464, Duzib168G0023, Duzib168G0254, Duzib168G0255, Duzib168G0426, Duzib168G0876, Duzib168G1083, Duzib170G0004, Duzib177G0947, Duzib187G1750, Duzib187G1755,
Duzib205G0660, Duzib213G0975, Duzib235G1315, Duzib248G0685, Duzib251G0035, Duzib268G1557, Duzib268G1680

RNA processing > messenger ribonucleoparticle (mRNP) export > TREX-2 mRNP trafficking complex (11):
Duzib150G1454, Duzib128G1699, Duzib187G0456, Duzib114G0378, Duzib084G0774, Duzib068G0952, Duzib264G1107, Duzib212G0707, Duzib106G1632, Duzib205G0517, Duzib147G0217

RNA processing > messenger ribonucleoparticle (mRNP) export > mRNP remodeling (5):
Duzib093G1671 Duzib106G0420 Duzib128G0086 Duzib168G1306 Duzib248G0757

Identifier: 16.10
Parent bin: RNA processing
Child terms with annotated genes: RNA processing > messenger ribonucleoparticle (mRNP) export > TREX/THO mRNP trafficking complex (32); RNA processing > messenger ribonucleoparticle (mRNP) export > TREX-2 mRNP trafficking complex (11); RNA processing > messenger ribonucleoparticle (mRNP) export > mRNP remodeling (5)
